Na+-translocating NADH dehydrogenase in Zobellia galactanivorans DsiJT

Genome GCF_000973105.1 (Bacteroidota); 6 of 7 orthologous groups present.

- NqrA, Na+-transporting NADH:ubiquinone oxidoreductase, subunit NqrA (COG1726; EC 7.2.1.1): ZOBGAL_RS03515 (WP_013992126.1, 450 aa)
- NqrB, Na+-transporting NADH:ubiquinone oxidoreductase, subunit NqrB (COG1805; EC 7.2.1.1): ZOBGAL_RS03510 (WP_013992125.1, 424 aa)
- NqrC, Na+-transporting NADH:ubiquinone oxidoreductase, subunit NqrC (COG2869; EC 7.2.1.1): ZOBGAL_RS03505 (WP_013992124.1, 249 aa)
- NqrD, Na+-transporting NADH:ubiquinone oxidoreductase, subunit NqrD (COG1347; EC 7.2.1.1): ZOBGAL_RS03500 (WP_013992123.1, 215 aa)
- NqrE, Na+-transporting NADH:ubiquinone oxidoreductase, subunit NqrE (COG2209; EC 7.2.1.1): ZOBGAL_RS03495 (WP_013992122.1, 250 aa)
- NqrF, Na+-transporting NADH:ubiquinone oxidoreductase, subunit NqrF (COG2871; EC 7.2.1.1): ZOBGAL_RS03490 (WP_013992121.1, 435 aa)
Not found in this genome: NqrM (COG2991)
